phaeogem Ectocarpus subulatus: pyrimidine ribonucleosides salvage I
Organism: Ectocarpus subulatus
3 reactions and 20 genes.

reaction | equation | compartment | EC | gene rule | PMID
CYTIDEAM2-RXN: Cytidine aminohydrolase | H+ + H2O + cytidine => uridine + ammonium | cytosol | - | (EsuBft1119_2) or (EsuBft59_19) or (EsuBft412_3) or (EsuBft1119_2 and EsuBft412_3) or (EsuBft257_7) or (EsuBft1119_3) | -
URIDINEKIN-RXN: ATP:uridine 5'-phosphotransferase | uridine + ATP => H+ + UMP + ADP | cytosol | - | (EsuBft562_4) or (EsuBft48_7) or (EsuBft1507_7) or (EsuBft95_4) or (EsuBft215_9) or (EsuBft3515_3) or (EsuBft735_11) or (EsuBft319_7) or (EsuBft258_3) or (EsuBft969_4) or (EsuBft95_2) or (EsuBft1074_3) or (EsuBft562_5) or (EsuBft562_6) or (EsuBft1368_3) | -
CYTIKIN-RXN: ATP:cytidine 5'-phosphotransferase | cytidine + ATP => CMP + ADP + H+ | cytosol | - | (EsuBft3515_3) or (EsuBft258_3) or (EsuBft215_9) or (EsuBft562_4) or (EsuBft95_4) or (EsuBft735_11) or (EsuBft319_7) or (EsuBft48_7) or (EsuBft1507_7) or (EsuBft969_4) or (EsuBft1074_3) or (EsuBft95_2) or (EsuBft562_6) or (EsuBft562_5) or (EsuBft1368_3) | -

Genes: EsuBft1119_2, EsuBft59_19, EsuBft412_3, EsuBft257_7, EsuBft1119_3, EsuBft3515_3, EsuBft258_3, EsuBft215_9, EsuBft562_4, EsuBft95_4, EsuBft735_11, EsuBft319_7, EsuBft48_7, EsuBft1507_7, EsuBft969_4, EsuBft1074_3, EsuBft95_2, EsuBft562_6, EsuBft562_5, EsuBft1368_3